EMBL GEMs Flavobacterium rivuli WB 3 3 2 DSM 21788: Transport, Inner Membrane
Organism: Flavobacterium rivuli WB 3 3 2 DSM 21788
112 reactions and 42 genes.
The model file names no subsystems; reactions are grouped by the subsystem or pathway that their identifiers have in BiGG, VMH, KEGG or MetaCyc, so a group may be only a fragment of its pathway.

- 2-Acyl-sn-glycero-3-phosphoethanolamine (n-C14:1) [periplasm] -> 2-Acyl-sn-glycero-3-phosphoethanolamine (n-C14:1) [cytosol]. 2-Acyl-sn-glycero-3-phosphoethanolamine (n-C14:1) transporter via facilitated diffusion (periplasm), no gene assigned.
- 2-Acyl-sn-glycero-3-phosphoethanolamine (n-C18:1) [periplasm] -> 2-Acyl-sn-glycero-3-phosphoethanolamine (n-C18:1) [cytosol]. 2-Acyl-sn-glycero-3-phosphoethanolamine (n-C18:1) transporter via facilitated diffusion (periplasm), no gene assigned.
- 2-Acyl-sn-glycero-3-phosphoglycerol (n-C12:0) [periplasm] -> 2-Acyl-sn-glycero-3-phosphoglycerol (n-C12:0) [cytosol]. 2-Acyl-sn-glycero-3-phosphoglycerol (n-C12:0) transporter via facilitated diffusion (periplasm), no gene assigned.
- 2-Acyl-sn-glycero-3-phosphoglycerol (n-C14:0) [periplasm] -> 2-Acyl-sn-glycero-3-phosphoglycerol (n-C14:0) [cytosol]. 2-Acyl-sn-glycero-3-phosphoglycerol (n-C14:0) transporter via facilitated diffusion (periplasm), no gene assigned.
- 2-Acyl-sn-glycero-3-phosphoglycerol (n-C14:1) [periplasm] -> 2-Acyl-sn-glycero-3-phosphoglycerol (n-C14:1) [cytosol]. 2-Acyl-sn-glycero-3-phosphoglycerol (n-C14:1) transporter via facilitated diffusion (periplasm), no gene assigned.
- 2-Acyl-sn-glycero-3-phosphoglycerol (n-C16:0) [periplasm] -> 2-Acyl-sn-glycero-3-phosphoglycerol (n-C16:0) [cytosol]. 2-Acyl-sn-glycero-3-phosphoglycerol (n-C16:0) transporter via facilitated diffusion (periplasm), no gene assigned.
- 2-Acyl-sn-glycero-3-phosphoglycerol (n-C16:1) [periplasm] -> 2-Acyl-sn-glycero-3-phosphoglycerol (n-C16:1) [cytosol]. 2-Acyl-sn-glycero-3-phosphoglycerol (n-C16:1) transporter via facilitated diffusion (periplasm), no gene assigned.
- 2-Acyl-sn-glycero-3-phosphoglycerol (n-C18:0) [periplasm] -> 2-Acyl-sn-glycero-3-phosphoglycerol (n-C18:0) [cytosol]. 2-Acyl-sn-glycero-3-phosphoglycerol (n-C18:0) transporter via facilitated diffusion (periplasm), no gene assigned.
- 2-Acyl-sn-glycero-3-phosphoglycerol (n-C18:1) [periplasm] -> 2-Acyl-sn-glycero-3-phosphoglycerol (n-C18:1) [cytosol]. 2-Acyl-sn-glycero-3-phosphoglycerol (n-C18:1) transporter via facilitated diffusion (periplasm), no gene assigned.
- H+ [periplasm] + 2-Dehydro-D-gluconate [periplasm] -> H+ [cytosol] + 2-Dehydro-D-gluconate [cytosol]. 2DHGLCNkt tpp, no gene assigned.
- H+ [periplasm] + 3-Oxoadipate [periplasm] <-> H+ [cytosol] + 3-Oxoadipate [cytosol]. 3OXOADPt LPAREN pp RPAREN, encoded by WP_020211146.1.
- H+ [periplasm] + 4-Hydroxyphenylacetate [periplasm] -> H+ [cytosol] + 4-Hydroxyphenylacetate [cytosol]. 4 hydroxyphenylacetate transport in via proton symport periplasm, no gene assigned.
- 5-Dehydro-D-gluconate [periplasm] + H+ [periplasm] <-> 5-Dehydro-D-gluconate [cytosol] + H+ [cytosol]. 5-Dehydro-D-gluconate transport via proton symport, reversible (periplasm), encoded by WP_020214211.1.
- Adenosine [periplasm] + H+ [periplasm] <-> Adenosine [cytosol] + H+ [cytosol]. Adenosine transport in via proton symport (periplasm), encoded by WP_026299927.1.
- ATP [cytosol] + H2O [cytosol] + D-Alanyl-D-alanine [periplasm] -> ADP [cytosol] + D-Alanyl-D-alanine [cytosol] + H+ [cytosol] + Phosphate [cytosol]. D-alanyl-D-alanine (DalaDala) transport via ABC system (periplasm), no gene assigned.
- L-Arabinose [cytosol] + H+ [periplasm] -> H+ [cytosol] + L-Arabinose [periplasm]. L-arabinose transport via proton antiport (periplasm), encoded by WP_020213057.1.
- ATP [cytosol] + H2O [cytosol] + Aerobactin [periplasm] -> ADP [cytosol] + Aerobactin [cytosol] + H+ [cytosol] + Phosphate [cytosol]. Aerobactin transport via ABC system (periplasm), no gene assigned.
- Arsenite [cytosol] + Sodium [periplasm] -> Sodium [cytosol] + Arsenite [periplasm]. Arsenite transporter via sodium antiport (periplasm), no gene assigned.
- H+ [periplasm] + Arsenate [periplasm] <-> Arsenate [cytosol] + H+ [cytosol]. Arsenate reversible transport via symport (periplasm), encoded by WP_020212786.1.
- L-Aspartate [periplasm] + 2 H+ [periplasm] -> L-Aspartate [cytosol] + 2 H+ [cytosol]. Aspartate transport via proton symport (2 H) (periplasm), encoded by WP_020212151.1.
- L-Aspartate [periplasm] + H+ [periplasm] -> L-Aspartate [cytosol] + H+ [cytosol]. L-aspartate transport in via proton symport (periplasm), encoded by WP_020215074.1.
- CO2 [periplasm] <-> CO2 [cytosol]. CO2 transporter via diffusion (periplasm), spontaneous (no gene).
- L-Carnitine [periplasm] + H+ [periplasm] <-> L-Carnitine [cytosol] + H+ [cytosol]. L-carnitine outward transport (H+ antiport), encoded by WP_020211146.1.
- Cytidine [periplasm] + H+ [periplasm] <-> Cytidine [cytosol] + H+ [cytosol]. Cytidine transport in via proton symport (periplasm), encoded by WP_026299927.1.
- Deoxyadenosine [periplasm] + H+ [periplasm] -> Deoxyadenosine [cytosol] + H+ [cytosol]. Deoxyadenosine transport in via proton symport (periplasm), encoded by WP_026299927.1.
- H+ [periplasm] + D Arabinose [cytosol] -> H+ [cytosol] + D Arabinose [periplasm]. D-arabinose transport via proton antiport (periplasm), encoded by WP_020213057.1 or WP_020214214.1.
- Deoxycytidine [periplasm] + H+ [periplasm] -> Deoxycytidine [cytosol] + H+ [cytosol]. Deoxycytidine transport in via proton symport (periplasm), encoded by WP_026299927.1.
- Deoxyguanosine [periplasm] + H+ [periplasm] -> Deoxyguanosine [cytosol] + H+ [cytosol]. Deoxyguanosine transport in via proton symport (periplasm), encoded by WP_026299927.1.
- Deoxyinosine [periplasm] + H+ [periplasm] -> Deoxyinosine [cytosol] + H+ [cytosol]. Deoxyinosine transport in via proton symport (periplasm), encoded by WP_026299927.1.
- Deoxyuridine [periplasm] + H+ [periplasm] -> Deoxyuridine [cytosol] + H+ [cytosol]. Deoxyuridine transport in via proton symport (periplasm), encoded by WP_026299927.1.
- Ethanol [periplasm] <-> Ethanol [cytosol]. Ethanol reversible transport via diffusion (periplasm), spontaneous (no gene).
- ATP [cytosol] + Coenzyme A [cytosol] + H+ [periplasm] + Isobutyrate [periplasm] -> AMP [cytosol] + H+ [cytosol] + Diphosphate [cytosol] + Isobutyryl-CoA [cytosol]. Fatty-acid--CoA ligase (isobutanoate transport via vectoral Co-A coupling), no gene assigned.
- GTP [cytosol] + H2O [cytosol] + Fe3+ [periplasm] -> Fe3+ [cytosol] + GDP [cytosol] + H+ [cytosol] + Phosphate [cytosol]. Iron (III) transport via ABC system (GTP) (periplasm), encoded by WP_020213095.1.
- Enterochelin [cytosol] + H+ [periplasm] -> H+ [cytosol] + Enterochelin [periplasm]. Enterochelin transport (secretion), encoded by WP_081621320.1.
- L-Fucose [periplasm] + H+ [periplasm] <-> L-Fucose [cytosol] + H+ [cytosol]. L-fucose transport via proton symport (periplasm), encoded by WP_020215040.1.
- Fumarate [periplasm] + 2 H+ [periplasm] -> Fumarate [cytosol] + 2 H+ [cytosol]. Fumarate transport via proton symport (2 H) (periplasm), encoded by WP_020212151.1.
- ATP [cytosol] + H2O [cytosol] + Glycerophosphoglycerol [periplasm] -> ADP [cytosol] + Glycerophosphoglycerol [cytosol] + H+ [cytosol] + Phosphate [cytosol]. Sn-glycerol-3-phosphoglycerol transport via ABC system (periplasm), no gene assigned.
- D-Galacturonate [periplasm] + H+ [periplasm] <-> D-Galacturonate [cytosol] + H+ [cytosol]. D-galacturonate transport via proton symport, reversible (periplasm), encoded by WP_020211263.1 or WP_020211485.1.
- D-Gluconate [periplasm] + H+ [periplasm] <-> D-Gluconate [cytosol] + H+ [cytosol]. D-gluconate transport via proton symport, reversible (periplasm), encoded by WP_020214211.1.
- D-Glucuronate [periplasm] + H+ [periplasm] <-> D-Glucuronate [cytosol] + H+ [cytosol]. D-glucuronate transport via proton symport, reversible (periplasm), encoded by WP_020211263.1 or WP_020211485.1.
- L-Glutamate [periplasm] + H+ [periplasm] <-> L-Glutamate [cytosol] + H+ [cytosol]. L-glutamate transport via proton symport, reversible (periplasm), encoded by WP_020215074.1.
- Phosphate [cytosol] + Glycerol 3-phosphate [periplasm] -> Glycerol 3-phosphate [cytosol] + Phosphate [periplasm]. Glycerol-3-phosphate : phosphate antiporter (periplasm), no gene assigned.
- Glycerol [cytosol] <-> Glycerol [periplasm]. Glycerol transport via channel (periplasm), spontaneous (no gene).
- Guanosine [periplasm] + H+ [periplasm] -> Guanosine [cytosol] + H+ [cytosol]. Guanosine transport in via proton symport (periplasm), encoded by WP_026299927.1.
- ATP [cytosol] + H2O [cytosol] + Reduced glutathione [periplasm] -> ADP [cytosol] + Reduced glutathione [cytosol] + H+ [cytosol] + Phosphate [cytosol]. Reduced glutathione via ABC system (periplasm), encoded by WP_020212215.1 and WP_020212633.1 and WP_026299929.1 and WP_026300073.1.
- H2O [periplasm] <-> H2O [cytosol]. H2O transport via diffusion (periplasm), spontaneous (no gene).
- H+ [periplasm] + L-Idonate [periplasm] <-> H+ [cytosol] + L-Idonate [cytosol]. L-idonate transport via proton symport, reversible (periplasm) (EC 3.6.3), encoded by WP_020214211.1.
- Myo-Inositol [periplasm] + Sodium [periplasm] -> Myo-Inositol [cytosol] + Sodium [cytosol]. Na+/myo-inositol symporter (periplasm), encoded by WP_026300112.1.
- H+ [periplasm] + Inosine [periplasm] <-> H+ [cytosol] + Inosine [cytosol]. Inosine transport in via proton symport (periplasm), encoded by WP_026299927.1.
- ATP [cytosol] + H2O [cytosol] + KDO(2)-lipid IV(A) [cytosol] -> ADP [cytosol] + H+ [cytosol] + Phosphate [cytosol] + KDO(2)-lipid IV(A) [periplasm]. KDO(2)-lipid IV A transport via ABC system (periplasm), encoded by WP_020211771.1 or WP_020212622.1.
- L-alanine-L-glutamate [periplasm] + H+ [periplasm] -> L-alanine-L-glutamate [cytosol] + H+ [cytosol]. L-alanyl-L-glutamate transport in via proton symport (periplasm), encoded by WP_020212223.1 or WP_020212224.1.
- Lactose [cytosol] + H+ [periplasm] -> H+ [cytosol] + Lactose [periplasm]. Lactose transport via proton aniport (periplasm), encoded by WP_020213057.1.
- H+ [periplasm] + L-Lyxose [periplasm] -> H+ [cytosol] + L-Lyxose [cytosol]. L-Lyxose transport via proton symport (periplasm), encoded by WP_020211202.1 or WP_020214335.1.
- 2 H+ [periplasm] + L-Malate [periplasm] -> 2 H+ [cytosol] + L-Malate [cytosol]. Malate transport via proton symport (2 H) (periplasm), encoded by WP_020212151.1.
- Methanol [periplasm] <-> Methanol [cytosol]. Methanol reversible transport via diffusion (periplasm), spontaneous (no gene).
- ATP [cytosol] + H2O [cytosol] + L-Methionine [periplasm] -> ADP [cytosol] + H+ [cytosol] + L-Methionine [cytosol] + Phosphate [cytosol]. L-methionine transport via ABC system (periplasm), encoded by (WP_020211193.1 and WP_026299789.1) or (WP_020211193.1 and WP_020211195.1 and WP_026299789.1).
- H+ [periplasm] + Mn2+ [periplasm] -> H+ [cytosol] + Mn2+ [cytosol]. Manganese (Mn+2) transport in via proton symport (periplasm), encoded by WP_020213897.1.
- NMN [periplasm] -> NMN [cytosol]. NMN permease (periplasm), encoded by WP_020214789.1.
- 2 H+ [periplasm] + Oxaloacetate [periplasm] -> 2 H+ [cytosol] + Oxaloacetate [cytosol]. Oxaloacetate transport via proton symport 2 H  periplasm, encoded by WP_020212151.1.
- 2 H+ [periplasm] + Orotate [periplasm] -> 2 H+ [cytosol] + Orotate [cytosol]. Orotate transport via proton symport (2 H) (periplasm), encoded by WP_020212151.1.
- Formate [cytosol] + Oxalate [periplasm] <-> Oxalate [cytosol] + Formate [periplasm]. Oxalate:Formate antiporter (periplasm), no gene assigned.
- ATP [cytosol] + H2O [cytosol] + 1,2-didodecanoyl-sn-glycerol 3-phosphate [cytosol] -> ADP [cytosol] + H+ [cytosol] + Phosphate [cytosol] + 1,2-didodecanoyl-sn-glycerol 3-phosphate [periplasm]. Phosphatidate transport via ABC system (n-C12:0, periplasm), encoded by WP_020211771.1 or WP_020212622.1.
- ATP [cytosol] + H2O [cytosol] + 1,2-ditetradecanoyl-sn-glycerol 3-phosphate [cytosol] -> ADP [cytosol] + H+ [cytosol] + Phosphate [cytosol] + 1,2-ditetradecanoyl-sn-glycerol 3-phosphate [periplasm]. Phosphatidate transport via ABC system (n-C14:0, periplasm), encoded by WP_020211771.1 or WP_020212622.1.
- ATP [cytosol] + H2O [cytosol] + 1,2-ditetradec-7-enoyl-sn-glycerol 3-phosphate [cytosol] -> ADP [cytosol] + H+ [cytosol] + Phosphate [cytosol] + 1,2-ditetradec-7-enoyl-sn-glycerol 3-phosphate [periplasm]. Phosphatidate transport via ABC system (n-C14:1, periplasm), encoded by WP_020211771.1 or WP_020212622.1.
- ATP [cytosol] + H2O [cytosol] + 1,2-dihexadecanoyl-sn-glycerol 3-phosphate [cytosol] -> ADP [cytosol] + H+ [cytosol] + Phosphate [cytosol] + 1,2-dihexadecanoyl-sn-glycerol 3-phosphate [periplasm]. Phosphatidate transport via ABC system (n-C16:0, periplasm), encoded by WP_020211771.1 or WP_020212622.1.
- ATP [cytosol] + H2O [cytosol] + 1,2-dihexadec-9-enoyl-sn-glycerol 3-phosphate [cytosol] -> ADP [cytosol] + H+ [cytosol] + Phosphate [cytosol] + 1,2-dihexadec-9-enoyl-sn-glycerol 3-phosphate [periplasm]. Phosphatidate transport via ABC system (n-C16:1, periplasm), encoded by WP_020211771.1 or WP_020212622.1.
- ATP [cytosol] + H2O [cytosol] + 1,2-dioctadecanoyl-sn-glycerol 3-phosphate [cytosol] -> ADP [cytosol] + H+ [cytosol] + Phosphate [cytosol] + 1,2-dioctadecanoyl-sn-glycerol 3-phosphate [periplasm]. Phosphatidate transport via ABC system (n-C18:0, periplasm), encoded by WP_020211771.1 or WP_020212622.1.
- ATP [cytosol] + H2O [cytosol] + 1,2-dioctadec-11-enoyl-sn-glycerol 3-phosphate [cytosol] -> ADP [cytosol] + H+ [cytosol] + Phosphate [cytosol] + 1,2-dioctadec-11-enoyl-sn-glycerol 3-phosphate [periplasm]. Phosphatidate transport via ABC system (n-C18:1, periplasm), encoded by WP_020211771.1 or WP_020212622.1.
- Sodium [periplasm] + Phenylacetic acid [periplasm] <-> Sodium [cytosol] + Phenylacetic acid [cytosol]. Phenylacetic acid transport via sodium symport MSF, no gene assigned.
- ATP [cytosol] + H2O [cytosol] + Phosphatidylethanolamine (didodecanoyl, n-C12:0) [cytosol] -> ADP [cytosol] + H+ [cytosol] + Phosphate [cytosol] + Phosphatidylethanolamine (didodecanoyl, n-C12:0) [periplasm]. Phosphatidylethanolamine transport via ABC system (n-C12:0, periplasm), encoded by WP_020211595.1 or WP_020211771.1 or WP_020212622.1.
- ATP [cytosol] + H2O [cytosol] + Phosphatidylethanolamine (ditetradecanoyl, n-C14:0) [cytosol] -> ADP [cytosol] + H+ [cytosol] + Phosphate [cytosol] + Phosphatidylethanolamine (ditetradecanoyl, n-C14:0) [periplasm]. Phosphatidylethanolamine transport via ABC system (n-C14:0, periplasm), encoded by WP_020211771.1 or WP_020212622.1.
- ATP [cytosol] + H2O [cytosol] + Phosphatidylethanolamine (ditetradec-7-enoyl, n-C14:1) [cytosol] -> ADP [cytosol] + H+ [cytosol] + Phosphate [cytosol] + Phosphatidylethanolamine (ditetradec-7-enoyl, n-C14:1) [periplasm]. Phosphatidylethanolamine transport via ABC system (n-C14:1, periplasm), encoded by WP_020211771.1 or WP_020212622.1.
- ATP [cytosol] + H2O [cytosol] + Phosphatidylethanolamine (dihexadecanoyl, n-C16:0) [cytosol] -> ADP [cytosol] + H+ [cytosol] + Phosphate [cytosol] + Phosphatidylethanolamine (dihexadecanoyl, n-C16:0) [periplasm]. Phosphatidylethanolamine transport via ABC system (n-C16:0, periplasm), encoded by WP_020211595.1 or WP_020211771.1 or WP_020212622.1.
- ATP [cytosol] + H2O [cytosol] + Phosphatidylethanolamine (dihexadec-9enoyl, n-C16:1) [cytosol] -> ADP [cytosol] + H+ [cytosol] + Phosphate [cytosol] + Phosphatidylethanolamine (dihexadec-9enoyl, n-C16:1) [periplasm]. Phosphatidylethanolamine transport via ABC system (n-C16:1, periplasm), encoded by WP_020211595.1 or WP_020211771.1 or WP_020212622.1.
- ATP [cytosol] + H2O [cytosol] + Phosphatidylethanolamine (dioctadecanoyl, n-C18:0) [cytosol] -> ADP [cytosol] + H+ [cytosol] + Phosphate [cytosol] + Phosphatidylethanolamine (dioctadecanoyl, n-C18:0) [periplasm]. Phosphatidylethanolamine transport via ABC system (n-C18:0, periplasm), encoded by WP_020211595.1 or WP_020211771.1 or WP_020212622.1.
- ATP [cytosol] + H2O [cytosol] + Phosphatidylethanolamine (dioctadec-11-enoyl, n-C18:1) [cytosol] -> ADP [cytosol] + H+ [cytosol] + Phosphate [cytosol] + Phosphatidylethanolamine (dioctadec-11-enoyl, n-C18:1) [periplasm]. Phosphatidylethanolamine transport via ABC system (n-C18:1, periplasm), encoded by WP_020211595.1 or WP_020211771.1 or WP_020212622.1.
- ATP [cytosol] + H2O [cytosol] + Phosphatidylglycerol (didodecanoyl, n-C12:0) [cytosol] -> ADP [cytosol] + H+ [cytosol] + Phosphate [cytosol] + Phosphatidylglycerol (didodecanoyl, n-C12:0) [periplasm]. Phosphatidylglycerol transport via ABC system (n-C12:0, periplasm), encoded by WP_020211771.1 or WP_020212622.1.
- ATP [cytosol] + H2O [cytosol] + Phosphatidylglycerol (ditetradecanoyl, n-C14:0) [cytosol] -> ADP [cytosol] + H+ [cytosol] + Phosphate [cytosol] + Phosphatidylglycerol (ditetradecanoyl, n-C14:0) [periplasm]. Phosphatidylglycerol transport via ABC system (n-C14:0, periplasm), encoded by WP_020211771.1 or WP_020212622.1.
- ATP [cytosol] + H2O [cytosol] + Phosphatidylglycerol (ditetradec-7-enoyl, n-C14:1) [cytosol] -> ADP [cytosol] + H+ [cytosol] + Phosphate [cytosol] + Phosphatidylglycerol (ditetradec-7-enoyl, n-C14:1) [periplasm]. Phosphatidylglycerol transport via ABC system (n-C14:1, periplasm), encoded by WP_020211771.1 or WP_020212622.1.
- ATP [cytosol] + H2O [cytosol] + Phosphatidylglycerol (dihexadecanoyl, n-C16:0) [cytosol] -> ADP [cytosol] + H+ [cytosol] + Phosphate [cytosol] + Phosphatidylglycerol (dihexadecanoyl, n-C16:0) [periplasm]. Phosphatidylglycerol transport via ABC system (n-C16:0, periplasm), encoded by WP_020211771.1 or WP_020212622.1.
- ATP [cytosol] + H2O [cytosol] + Phosphatidylglycerol (dihexadec-9-enoyl, n-C16:1) [cytosol] -> ADP [cytosol] + H+ [cytosol] + Phosphate [cytosol] + Phosphatidylglycerol (dihexadec-9-enoyl, n-C16:1) [periplasm]. Phosphatidylglycerol transport via ABC system (n-C16:1, periplasm), encoded by WP_020211771.1 or WP_020212622.1.
- ATP [cytosol] + H2O [cytosol] + Phosphatidylglycerol (dioctadecanoyl, n-C18:0) [cytosol] -> ADP [cytosol] + H+ [cytosol] + Phosphate [cytosol] + Phosphatidylglycerol (dioctadecanoyl, n-C18:0) [periplasm]. Phosphatidylglycerol transport via ABC system (n-C18:0, periplasm), encoded by WP_020211771.1 or WP_020212622.1.
- ATP [cytosol] + H2O [cytosol] + Phosphatidylglycerol (dioctadec-11-enoyl, n-C18:1) [cytosol] -> ADP [cytosol] + H+ [cytosol] + Phosphate [cytosol] + Phosphatidylglycerol (dioctadec-11-enoyl, n-C18:1) [periplasm]. Phosphatidylglycerol transport via ABC system (n-C18:1, periplasm), encoded by WP_020211771.1 or WP_020212622.1.
- ATP [cytosol] + H2O [cytosol] + Phosphatidylglycerophosphate (dioctadecanoyl, n-C18:0) [cytosol] -> ADP [cytosol] + H+ [cytosol] + Phosphate [cytosol] + Phosphatidylglycerophosphate (dioctadecanoyl, n-C18:0) [periplasm]. Phosphatidylglycerophosphate transport via ABC system (n-C18:0, periplasm), encoded by WP_020211595.1 or WP_020211771.1 or WP_020212622.1.
- Sodium [periplasm] + Propionate (n-C3:0) [periplasm] -> Sodium [cytosol] + Propionate (n-C3:0) [cytosol]. Na+/Propionate symporter (periplasm), no gene assigned.
- ATP [cytosol] + H2O [cytosol] + L-Prolinylglycine [periplasm] -> ADP [cytosol] + H+ [cytosol] + Phosphate [cytosol] + L-Prolinylglycine [cytosol]. L-Prolinylglycine (Pro-Gly) transport via ABC system (periplasm), no gene assigned.
- H+ [periplasm] + L-Proline [periplasm] <-> H+ [cytosol] + L-Proline [cytosol]. L-proline reversible transport via proton symport (periplasm), encoded by WP_020211146.1.
- H+ [periplasm] + L-Rhamnose [periplasm] -> H+ [cytosol] + L-Rhamnose [cytosol]. L-rhamnose transport via proton symport (periplasm), encoded by WP_020211202.1 or WP_020214335.1.
- ATP [cytosol] + H2O [cytosol] + Salmochelin-S4 [cytosol] -> ADP [cytosol] + H+ [cytosol] + Phosphate [cytosol] + Salmochelin-S4 [periplasm]. Salmochelin S4 transport via ABC system periplasm, encoded by WP_020211189.1.
- H+ [periplasm] + Shikimate [periplasm] -> H+ [cytosol] + Shikimate [cytosol]. Shikimate transport in via proton symport (periplasm), encoded by WP_020211146.1.
- D-tartrate [periplasm] <-> D-tartrate [cytosol]. D Tartrate facilitated transport periplasm, no gene assigned.
- ATP [cytosol] + H2O [cytosol] + Taurine [periplasm] -> ADP [cytosol] + H+ [cytosol] + Phosphate [cytosol] + Taurine [cytosol]. Taurine transport via ABC system (periplasm) (EC 3.6.3.36), no gene assigned.
- H+ [periplasm] + Thymidine [periplasm] <-> H+ [cytosol] + Thymidine [cytosol]. Thymidine transport in via proton symport (periplasm), encoded by WP_026299927.1.
- H+ [periplasm] + 4-Hydroxybenzoate [periplasm] <-> 4-Hydroxybenzoate [cytosol] + H+ [cytosol]. UHBZ1t LPAREN pp RPAREN, encoded by WP_020214596.1.
- H+ [periplasm] + Uridine [periplasm] <-> H+ [cytosol] + Uridine [cytosol]. Uridine transport in via proton symport (periplasm), encoded by WP_026299927.1.
- H+ [periplasm] + Xanthosine [periplasm] <-> H+ [cytosol] + Xanthosine [cytosol]. Xanthosine transport via proton symport (periplasm), encoded by WP_026299927.1.
- H+ [periplasm] + D-Xylose [periplasm] -> H+ [cytosol] + D-Xylose [cytosol]. D-xylose transport in via proton symport (periplasm), encoded by WP_020214528.1.
- Cadmium [cytosol] + H+ [periplasm] + Potassium [periplasm] -> H+ [cytosol] + Potassium [cytosol] + Cadmium [periplasm]. Cadmium (Cd+2) transport out via proton antiport (periplasm), encoded by WP_020212287.1 and WP_020212855.1 and WP_020213713.1 and WP_020213714.1.
- Potassium [cytosol] + Ammonium [periplasm] -> Ammonium [cytosol] + Potassium [periplasm]. Ammonium transport out via K+ antiport (periplasm), encoded by WP_020212912.1.
- Co2+ [cytosol] + H+ [periplasm] + Potassium [periplasm] -> H+ [cytosol] + Potassium [cytosol] + Co2+ [periplasm]. Cobalt transport out via proton antiporter (periplasm), encoded by WP_020212287.1 and WP_020212855.1 and WP_020213713.1 and WP_020213714.1.
- Fe2+ [cytosol] + H+ [periplasm] + Potassium [periplasm] -> H+ [cytosol] + Potassium [cytosol] + Fe2+ [periplasm]. Iron(II) transport out via antiport (periplasm), encoded by WP_020212287.1 and WP_020212855.1 and WP_020213713.1 and WP_020213714.1.
- GTP [cytosol] + H2O [cytosol] + Fe2+ [periplasm] -> Fe2+ [cytosol] + GDP [cytosol] + H+ [cytosol] + Phosphate [cytosol]. Iron (II) transport via ABC system (GTP) (periplasm), encoded by WP_020213095.1.
- Nickel [cytosol] + H+ [periplasm] + Potassium [periplasm] -> H+ [cytosol] + Potassium [cytosol] + Nickel [periplasm]. Nickel transport out via antiport (periplasm), encoded by WP_020212287.1 and WP_020212855.1 and WP_020213713.1 and WP_020213714.1.
- Zinc [cytosol] + H+ [periplasm] + Potassium [periplasm] -> H+ [cytosol] + Potassium [cytosol] + Zinc [periplasm]. Zinc transport out via antiport (periplasm), encoded by WP_020212287.1 and WP_020212855.1 and WP_020213713.1 and WP_020213714.1.
- D-Carnitine [periplasm] + H+ [periplasm] <-> D-Carnitine [cytosol] + H+ [cytosol]. D-carnitine outward transport (H+ antiport), encoded by WP_020211146.1.
- D-Carnitine [cytosol] + L-Carnitine [periplasm] -> L-Carnitine [cytosol] + D-Carnitine [periplasm]. L-carnitine/D-carnitine antiporter (periplasm), no gene assigned.
- H+ [cytosol] + Indole [cytosol] -> H+ [periplasm] + Indole [periplasm]. Indole transport via proton symport, irreversible (periplasm), encoded by WP_020213889.1 or WP_020214541.1 or (WP_020213890.1 and WP_020214126.1) or (WP_020213890.1 and WP_020214541.1).
- H+ [periplasm] + Indole [periplasm] <-> H+ [cytosol] + Indole [cytosol]. Indole transport via proton symport, reversible (periplasm), no gene assigned.
- H+ [periplasm] + Melibiose [periplasm] -> H+ [cytosol] + Melibiose [cytosol]. Melibiose transport in via symport (periplasm), no gene assigned.
- Melibiose [cytosol] + H+ [periplasm] -> H+ [cytosol] + Melibiose [periplasm]. Melibiose transport in via antiport (periplasm), encoded by WP_020213057.1.
- 2 H+ [periplasm] + Succinate [periplasm] -> 2 H+ [cytosol] + Succinate [cytosol]. Succinate transport via proton symport (2 H) (periplasm), encoded by WP_020212151.1.
- Succinate [cytosol] + H+ [periplasm] -> H+ [cytosol] + Succinate [periplasm]. Succinate transport out via proton antiport (periplasm), no gene assigned.

Genes: WP_020211146.1, WP_020214211.1, WP_026299927.1, WP_020213057.1, WP_020212786.1, WP_020212151.1, WP_020215074.1, WP_020212287.1, WP_020212855.1, WP_020213713.1, WP_020213714.1, WP_020214214.1, WP_020213095.1, WP_081621320.1, WP_020215040.1, WP_020211263.1, WP_020211485.1, WP_020212215.1, WP_020212633.1, WP_026299929.1, WP_026300073.1, WP_020213889.1, WP_020214541.1, WP_020213890.1, WP_020214126.1, WP_026300112.1, WP_020211771.1, WP_020212622.1, WP_020212223.1, WP_020212224.1, WP_020211202.1, WP_020214335.1, WP_020211193.1, WP_026299789.1, WP_020211195.1, WP_020213897.1, WP_020212912.1, WP_020214789.1, WP_020211595.1, WP_020211189.1, WP_020214596.1, WP_020214528.1